AGORA2 Cryptobacterium curtum DSM 15641: Vitamin B12 metabolism
Organism: Cryptobacterium curtum DSM 15641
10 reactions and 4 genes.

- ATP + Cobinamide + H+ <=> Adenosyl cobinamide + triphosphate(5-) in the cytosol. Cobinamide adenyltransferase (EC 2.5.1.17), no gene assigned.
- Adenosyl cobinamide + ATP => Adenosyl cobinamide phosphate + ADP + H+ in the cytosol. Adenosyl cobinamide kinase (EC 2.7.1.156), no gene assigned.
- Adenosyl cobinamide phosphate + GTP + H+ => Adenosine-GDP-cobinamide + Diphosphate in the cytosol. Adenosyl cobinamide phosphate guanyltransferase (EC 2.7.1.156), no gene assigned.
- Adenosine-GDP-cobinamide + N1-(alpha-D-ribosyl)-5,6-dimethylbenzimidazole => Adenosylcobalamin + GMP + H+ in the cytosol. Adenosylcobalamin 5-phosphate synthase (EC 3.1.3.73), no gene assigned.
- N1-(5-Phospho-alpha-D-ribosyl)-5,6-dimethylbenzimidazole + H2O => phosphate + N1-(alpha-D-ribosyl)-5,6-dimethylbenzimidazole in the cytosol. alpha-ribazole 5-phosphate phosphatase (EC 3.1.3.-), no gene assigned.
- H+ + L-Threonine O-3-phosphate => D-1-Aminopropan-2-ol O-phosphate + CO2 in the cytosol. threonine-phosphate decarboxylase (EC 4.1.1.81), encoded by 469378.5.608.peg.
- S-Adenosyl-L-methionine + Uroporphyrinogen III <=> S-Adenosyl-L-homocysteine + H+ + Precorrin 1 in the cytosol. S adenosyl L methionine uroporphyrinogen III C methyltransferase, encoded by g.1643.peg.103.
- S-Adenosyl-L-methionine + Precorrin 1 <=> S-Adenosyl-L-homocysteine + dihydrosirohydrochlorin in the cytosol. S adenosyl L methionine precorrin 1 C methyltransferase, encoded by g.1643.peg.103.
- dihydrosirohydrochlorin + NAD+ => H+ + NADH + sirohydrochlorin in the cytosol. sirohydrochlorin dehydrogenase (NAD) (EC 1.3.1.76, 2.1.1.107), encoded by 469378.5.1185_2.peg or 469378.5.1188_1.peg.
- Fe2+ + sirohydrochlorin => 3 H+ + Siroheme in the cytosol. sirohydrochlorin ferrochelatase (EC 2.1.1.107, 1.3.1.76, 4.99.1.4), no gene assigned.